Organism: Olea europaea
Source: MapMan bin assignment (PLAZA 5.0)

Biosynthesis (8):
Oeu008563.1, Oeu010476.1, Oeu013347.1, Oeu024645.1, Oeu034348.1, Oeu058610.1, Oeu059870.1, Oeu062013.1

Modification and degradation (62):
Oeu000273.1, Oeu001363.1, Oeu002569.1, Oeu002902.1, Oeu004251.1, Oeu004768.1, Oeu004790.1, Oeu004791.1, Oeu004796.1, Oeu004798.1, Oeu005452.1, Oeu005806.1, Oeu006540.1, Oeu006543.1, Oeu006730.1, Oeu006733.1, Oeu006750.1, Oeu010851.1, Oeu011464.2, Oeu012130.1, Oeu012131.1, Oeu012303.1, Oeu015816.3, Oeu016733.1, Oeu018304.1,
Oeu018578.1, Oeu019508.1, Oeu019979.1, Oeu021229.1, Oeu022369.1, Oeu022495.1, Oeu023216.1, Oeu023793.1, Oeu028322.1, Oeu028533.1, Oeu034649.1, Oeu037074.1, Oeu038051.1, Oeu039214.1, Oeu039216.1, Oeu039985.1, Oeu040566.1, Oeu040568.1, Oeu040725.1, Oeu041916.1, Oeu042568.1, Oeu042720.1, Oeu043330.1, Oeu046669.1, Oeu047681.1,
Oeu047772.1, Oeu048876.1, Oeu053422.1, Oeu053425.1, Oeu053999.1, Oeu055316.1, Oeu055323.2, Oeu057090.1, Oeu059128.1, Oeu059129.1, Oeu060606.1, Oeu063587.1

MapMan bin: Cell wall organisation > pectin > homogalacturonan
Identifier: 21.3.1
Parent bin: Cell wall organisation > pectin
Child terms with annotated genes: Cell wall organisation > pectin > homogalacturonan > biosynthesis (8); Cell wall organisation > pectin > homogalacturonan > modification and degradation (62)
